Organism: Streptomyces vinaceus. Proteins placed by automatic annotation (unreviewed entries).

Other members. Genes: CP980_15065 (A0A5J6JFY0)

Pathway: acetoin degradation (ketone degradation) in Streptomyces vinaceus.
